pelargonidin conjugates biosynthesis

Organism: Musa acuminata
Source: BananaCyc enzyme list, placed on PMN pathways by enzyme name (computationally predicted pathway/genome database)

Identifier: PWY-5139
Pathway class: Anthocyanin Biosynthesis
Part of: superpathway of anthocyanin biosynthesis (from pelargonidin 3-O-glucoside)
Linked pathways: pelargonidin-3,5-di-O-β-D-glucoside -> salvianin biosynthesis
Expected taxonomic range: Magnoliopsida
Expected taxonomic range: Magnoliopsida
References: PMID 10066805, 10845463, 12481098, 11905966, 751641, 680134

Summary (from the reference record of this pathway):
General background: Anthocyanins are produced in two distinguished sets of reactions, the first one (early-stage) leading to the first stable anthocyanidin, i.e. anthocyanidin-3-O-glucosides (anthocyanin biosynthesis) and the second one (late-stage) comprising further modification of those compounds such as glycosylation, acylation and methylation (this pathway). These late-stage reactions are concerned with fine adjustment for a variety of floral color which is diverse and less understood than the steps involved in the early-stage reactions [PMID 10066805] [PMID 10845463]. The decoration of pelargonidin (this pathway) is typical for a variety of plants such as Perilla frutescens, Verbena hybrida, Silene dioica [PMID 10066805] and Dahlia variabilis [PMID 12481098]. Many of the above mentioned plants are characterized by anthocyanins that are intermediately 5-O-glucosylated. About the pathway: All the modifications of the anthocyanidin-3-O-glucosides contribute to the stability of the anthocyanins and/or the refinement of the colors which appear in flowers and fruits. The 5-O-glucosylation of anthocyanidin-3-O-glucosides, catalyzed by the anthocyanin 5-O-glucosyltransferase (5-GT) does not significantly change the color of anthocyanins but is important for further modification of anthocyanin molecules [PMID 11905966] [PMID 10066805]. It has been discussed that these modifications increase the stability and color variation towards purple hues by inter- and intramolecular stacking of the anthocyanins with polyphenols. A significant contribution to intensification of color and color shift towards blue is accomplished by aromatic acylation with hydroxycinnamic acids of the anthocyanin molecules due to a bathochromic shift. The enzyme catalyzing this step, anthocyanin 3-O-glucoside-6"-O-acyltransferase has been characterized in Perilla frutescens [PMID 10845463]. The exact metabolic succession of aromatic acylation (C-ring 3-position, A-ring 5-position) of the anthocyanin glucosides (mono-, diglucoside) is not known and may depend on the species involved (compare salvianin biosynthesis and gentiodelphin biosynthesis). The other type of acylation that commonly contributes to furnish anthocyanins and many other secondary metabolites, i.e. aliphatic acylation, such as malonylation is thought to enhance pigment solubility in water, protect the anthocyanins from enzymatic degradation and facilitates the uptake of anthocyanins into vacuoles. The malonylation of anthocyanins, for instance catalyzed by the anthocyanidin 3-O-glucoside-6"-O-malonyltransferase [PMID 12481098] generally occurs under strict regiocontrol during the late stage of their biosynthesis. Other modifications of the anthocyanins involve further glycosylations catalyzed by anthocyanidin 3-O-glucoside-6"-O-rhamnosyltransferase and anthocyanidin 3-O-rutinoside-5-O-glucosyltransferase [PMID 751641]. Rhamnosylation appears to be a frequent step altering the structure of compounds and the nucleoside has been shown to be produced in plants, e.g. in red campion [PMID 680134].

Steps:
1. UDP-β-L-rhamnose + pelargonidin-3-O-β-D-glucoside => pelargonidin-3-O-rutinoside + UDP + H+ (EC 2.4.1.-; RXN-7830)
   no enzyme is linked to this step in the database
2. UDP-α-D-glucose + pelargonidin-3-O-rutinoside => pelargonidin-3-O-rutinoside-5-O-β-D-glucoside + UDP + H+ (EC 2.4.1.116; RXN-7832)
   no enzyme is linked to this step in the database
3. pelargonidin-3-O-β-D-glucoside + UDP-α-D-glucose => pelargonidin-3,5-di-O-β-D-glucoside + UDP (EC 2.4.1; RXN-7828)
   no enzyme is linked to this step in the database
4. pelargonidin-3-O-β-D-glucoside + malonyl-CoA => pelargonidin-3-O-(6-O-malonyl-β-D-glucoside) + coenzyme A (EC 2.3.1.171; RXN-7834)
   enzyme: pelargonidin 3-O-glucoside 6\"-O-malonyltransferase, encoded by MA05_G13170, MA05_G13180, MA05_G13190, MA04_G23010, MA04_G23020, MA04_G33310, MA04_G33320
5. pelargonidin-3-O-β-D-glucoside + (E)-caffeoyl-CoA => pelargonidin 3-O-β-D-caffeoylglucoside + pelargonidin 3-O-β-D-caffeoylglucoside + coenzyme A (EC 2.3.1; RXN-7997)
   no enzyme is linked to this step in the database
6. (E)-4-coumaroyl-CoA + pelargonidin-3-O-β-D-glucoside => pelargonidin 3-O-β-D-p-coumaroylglucoside + coenzyme A (EC 2.3.1.-; RXN-7998)
   no enzyme is linked to this step in the database

Genes (7): MA05_G13170, MA05_G13180, MA05_G13190, MA04_G23010, MA04_G23020, MA04_G33310, MA04_G33320
